A KEGG organism pathway
Organism: Burkholderia anthina (Prokaryotes > Bacteria > Betaproteobacteria > Burkholderia)
Genes are placed on KEGG's reference pathway by orthology. The organism may not use every step.
Only part of this genome's gene assignments is listed here.

## Reaction sequence 1 (genes listed for only part of it)
1. UDP => dUDP. Reaction R02018.
2. dUDP <=> dUTP. ATP + dUDP <=> ADP + dUTP (R02331, EC 2.7.4.6). Catalysed by nucleoside-diphosphate kinase: ndk (JFN94_09130).
3. dUTP => dUMP. dUTP + H2O <=> dUMP + Diphosphate (R02100, EC 3.6.1.23). Catalysed by dUTP diphosphatase: dut (JFN94_12935).
4. dUMP => dTMP. Reaction R02101 or R06613.
5. dTMP => dTDP. Reaction R02094.
6. dTDP <=> dTTP. ATP + dTDP <=> ADP + dTTP (R02093, EC 2.7.4.6). Catalysed by nucleoside-diphosphate kinase: ndk.

## Further reactions
* 3-Ureidopropionate => beta-Alanine. 3-Ureidopropionate + H2O <=> beta-Alanine + CO2 + Ammonia (R00905, EC 3.5.1.6). Catalysed by beta-ureidopropionase / N-carbamoyl-L-amino-acid hydrolase: JFN94_23325.
* (R)-3-Ureidoisobutyrate => (R)-3-Amino-2-methylpropanoate. (R)-3-Ureidoisobutyrate + H2O <=> (R)-3-Amino-2-methylpropanoate + CO2 + Ammonia (R04666, EC 3.5.1.6). Catalysed by beta-ureidopropionase / N-carbamoyl-L-amino-acid hydrolase: JFN94_23325.
* L-Glutamine => Carbamoyl phosphate. 2 ATP + L-Glutamine + HCO3- + H2O <=> 2 ADP + Orthophosphate + L-Glutamate + Carbamoyl phosphate (R00575, EC 6.3.5.5). Catalysed by carbamoyl-phosphate synthase large subunit: carB (JFN94_06295); carbamoyl-phosphate synthase small subunit: carA (JFN94_06285).
* N-Carbamoyl-L-aspartate <=> (S)-Dihydroorotate. (S)-Dihydroorotate + H2O <=> N-Carbamoyl-L-aspartate (R01993, EC 3.5.2.3). Catalysed by dihydroorotase: pyrC (JFN94_03100), JFN94_16970.
* Orotidine 5'-phosphate => UMP. Orotidine 5'-phosphate <=> UMP + CO2 (R00965, EC 4.1.1.23). Catalysed by orotidine-5'-phosphate decarboxylase: pyrF (JFN94_02850).
* UDP <=> UTP. ATP + UDP <=> ADP + UTP (R00156, EC 2.7.4.6). Catalysed by nucleoside-diphosphate kinase: ndk.
* CTP <=> CDP. ATP + CDP <=> ADP + CTP (R00570, EC 2.7.4.6). Catalysed by nucleoside-diphosphate kinase: ndk.
* Uracil => UMP. UMP + Diphosphate <=> Uracil + 5-Phospho-alpha-D-ribose 1-diphosphate (R00966, EC 2.4.2.9). Catalysed by uracil phosphoribosyltransferase: upp (JFN94_11780); pyrimidine operon attenuation protein / uracil phosphoribosyltransferase: pyrR (JFN94_04120).
* UMP => Uridine. UMP + H2O <=> Uridine + Orthophosphate (R00963, EC 3.1.3.5). Catalysed by 5'/3'-nucleotidase: surE (JFN94_09170), surE (JFN94_19310).
* dUMP => Deoxyuridine. dUMP + H2O <=> Deoxyuridine + Orthophosphate (R02102, EC 3.1.3.5). Catalysed by 5'/3'-nucleotidase: surE.
* dTMP => Thymidine. dTMP + H2O <=> Thymidine + Orthophosphate (R01569, EC 3.1.3.5). Catalysed by 5'/3'-nucleotidase: surE.
* dTTP => dTMP. dTTP + H2O <=> dTMP + Diphosphate (R11323, EC 3.6.1.-). Catalysed by nucleoside triphosphate pyrophosphatase: maf (JFN94_11815).
* UTP => UMP. UTP + H2O <=> UMP + Diphosphate (R00662, EC 3.6.1.-). Catalysed by nucleoside triphosphate pyrophosphatase: maf.
* CTP => CMP. CTP + H2O <=> CMP + Diphosphate (R00515, EC 3.6.1.-). Catalysed by nucleoside triphosphate pyrophosphatase: maf.
* Cytosine => Uracil. Cytosine + H2O <=> Uracil + Ammonia (R00974, EC 3.5.4.1). Catalysed by cytosine/creatinine deaminase: codA (JFN94_24350).
* CMP => Cytidine. CMP + H2O <=> Cytidine + Orthophosphate (R00511, EC 3.1.3.5). Catalysed by 5'/3'-nucleotidase: surE.
* CMP <=> CDP. ATP + CMP <=> ADP + CDP (R00512, EC 2.7.4.25). Catalysed by CMP/dCMP kinase: JFN94_05050.
* dCDP <=> dCTP. ATP + dCDP <=> ADP + dCTP (R02326, EC 2.7.4.6). Catalysed by nucleoside-diphosphate kinase: ndk.
* dCMP => Deoxycytidine. dCMP + H2O <=> Deoxycytidine + Orthophosphate (R01664, EC 3.1.3.5). Catalysed by 5'/3'-nucleotidase: surE.
* dCMP <=> dCDP. ATP + dCMP <=> ADP + dCDP (R01665, EC 2.7.4.25). Catalysed by CMP/dCMP kinase: JFN94_05050.
* 2'-Deoxy-5-hydroxymethylcytidine-5'-diphosphate => 2'-Deoxy-5-hydroxymethylcytidine-5'-triphosphate. 2'-Deoxy-5-hydroxymethylcytidine-5'-diphosphate + ATP <=> 2'-Deoxy-5-hydroxymethylcytidine-5'-triphosphate + ADP (R00139, EC 2.7.4.6). Catalysed by nucleoside-diphosphate kinase: ndk.
* 5-Methylcytosine => Thymine. 5-Methylcytosine + H2O <=> Thymine + Ammonia (R01411, EC 3.5.4.1). Catalysed by cytosine/creatinine deaminase: codA.
* 3'-UMP => Uridine. 3'-UMP + H2O <=> Uridine + Orthophosphate (R01877, EC 3.1.3.6). Catalysed by 5'/3'-nucleotidase: surE.
* 3'-CMP => Cytidine. 3'-CMP + H2O <=> Cytidine + Orthophosphate (R02370, EC 3.1.3.6). Catalysed by 5'/3'-nucleotidase: surE.

The pathway described above: Pyrimidine metabolism - Burkholderia anthina
KEGG pathway bann00240
Class: Metabolism > Nucleotide metabolism

## Modules complete in this genome
* Pyrimidine deoxyribonucleotide biosynthesis, UDP => dTTP (M00938)
